# Cell wall organisation > pectin > homogalacturonan > biosynthesis > GAUT1:GAUT7 galacturonosyltransferase heterodimer > component GAUT7

Organism: Setaria viridis
Source: MapMan bin assignment (PLAZA 5.0)

Genes assigned to this bin (5):
- LOC117833351 (probable galacturonosyltransferase 7)
- LOC117863917 (probable galacturonosyltransferase 7)
- LOC117839375 (probable galacturonosyltransferase 7)
- LOC117850171 (probable galacturonosyltransferase 7)
- LOC117844805 (probable galacturonosyltransferase 7)

Identifier: 21.3.1.1.1.2
Parent bin: Cell wall organisation > pectin > homogalacturonan > biosynthesis > GAUT1:GAUT7 galacturonosyltransferase heterodimer
